# RNA biosynthesis > transcriptional regulation > C2C2 transcription factor superfamily

Organism: Solanum lycopersicum
Source: MapMan bin assignment (MapMan store resource 539)

RNA biosynthesis > transcriptional regulation > C2C2 transcription factor superfamily > transcription factor (BBX-DBB) (8):
CIP1, LOC101247504, LOC101249106, LOC101251580, LOC101253977, Solyc01g110180, Solyc01g110370, Solyc02g084420

RNA biosynthesis > transcriptional regulation > C2C2 transcription factor superfamily > transcription factor (BBX-CO) (19):
LOC101253772 Solyc05g020020 CO1 LOC101255506 LOC101255001 LOC101265452 CO3 LOC100191137 LOC101254370 LOC101253781 LOC101255581 LOC101258781 LOC101256821 Solyc02g089500 LOC101254090 Solyc07g045180 Solyc08g006530 LOC101257930 LOC101254368

RNA biosynthesis > transcriptional regulation > C2C2 transcription factor superfamily > GATA trancription factor families (30):
- LOC101246747 (GATA transcription factor 26-like)
- LOC101247269 (GATA transcription factor 19-like)
- LOC101247728 (GATA transcription factor 26)
- LOC101249335 (GATA transcription factor 5-like)
- LOC101250294 (GATA transcription factor 8)
- LOC101251289 (GATA transcription factor 8-like)
- LOC101251496 (GATA transcription factor 12)
- LOC101251931 (GATA transcription factor 24)
- LOC101258142 (GATA transcription factor 12)
- LOC101258225 (GATA transcription factor 19)
- LOC101258380 (GATA transcription factor 11-like)
- LOC101260660 (GATA transcription factor 26-like)
- LOC101260878 (GATA transcription factor 5)
- LOC101261657 (uncharacterized LOC101261657)
- LOC101262132 (GATA transcription factor 16)
- LOC101265416 (GATA transcription factor 16-like)
- LOC101266030 (GATA transcription factor 15-like)
- LOC101266764 (GATA transcription factor 16)
- LOC101267350 (GATA transcription factor 4)
- LOC101268621 (GATA transcription factor 4-like)
- Solyc01g060490
- Solyc02g062380
- Solyc02g062760
- Solyc02g084590
- Solyc04g076530
- Solyc05g053500
- Solyc09g091250
- Solyc10g047640
- Solyc11g069510
- Solyc12g008830

RNA biosynthesis > transcriptional regulation > C2C2 transcription factor superfamily > transcription factor (YABBY) (9):
YABBY1b, YABBY2, CRCb, YABBY5a, YABBY1a, Solyc01g010240, YABBY5b, YABBY2a, INO

RNA biosynthesis > transcriptional regulation > C2C2 transcription factor superfamily > transcription factor (DOF) (31):
- LOC101253882 (dof zinc finger protein DOF5.6-like)
- LOC101267120 (dof zinc finger protein DOF2.4)
- Dof22 (Dof zinc finger protein 22)
- LOC101252243 (cyclic dof factor 1-like)
- Solyc02g090220
- LOC101253547 (dof zinc finger protein DOF1.7)
- Solyc02g077950
- LOC101243807 (dof zinc finger protein DOF4.6-like)
- LOC101243956 (cyclic dof factor 1)
- LOC101250661 (dof zinc finger protein DOF5.3)
- LOC101248873 (dof zinc finger protein DOF2.5)
- LOC101262880 (dof zinc finger protein DOF2.4-like)
- LOC101262001 (cyclic dof factor 1)
- Solyc02g078620
- LOC101263619 (dof zinc finger protein DOF5.4)
- Solyc10g009360
- LOC101259641 (dof zinc finger protein DOF2.1)
- LOC101260606 (dof zinc finger protein DOF3.4-like)
- LOC101256250 (dof zinc finger protein DOF5.1)
- LOC104645845 (dof zinc finger protein DOF1.5)
- LOC101264214 (dof zinc finger protein DOF3.4-like)
- LOC101252493 (dof zinc finger protein DOF2.1-like)
- LOC101260544 (dof zinc finger protein DOF3.1)
- LOC101246611 (dof zinc finger protein DOF3.1)
- LOC101250604 (dof zinc finger protein DOF2.4)
- LOC101267243 (dof zinc finger protein DOF5.6)
- LOC101266004 (dof zinc finger protein DOF4.6)
- LOC101257011 (dof zinc finger protein DOF2.5-like)
- LOC101255126 (dof zinc finger protein DOF2.4)
- Solyc02g077960
- LOC101252737 (dof zinc finger protein DOF5.7)

Identifier: 15.5.1
Parent bin: RNA biosynthesis > transcriptional regulation
Child terms with annotated genes: RNA biosynthesis > transcriptional regulation > C2C2 transcription factor superfamily > transcription factor (BBX-DBB) (8); RNA biosynthesis > transcriptional regulation > C2C2 transcription factor superfamily > transcription factor (BBX-CO) (19); RNA biosynthesis > transcriptional regulation > C2C2 transcription factor superfamily > GATA trancription factor families (30); RNA biosynthesis > transcriptional regulation > C2C2 transcription factor superfamily > transcription factor (YABBY) (9); RNA biosynthesis > transcriptional regulation > C2C2 transcription factor superfamily > transcription factor (DOF) (31)
